Nitrate reduction (assimilation) in Aspergillus luchuensis

Class: Nitrogen metabolism. Proteins placed by automatic annotation (unreviewed entries).

Member: nitrite reductase [NAD(P)H] (EC 1.7.1.4); nitrite reductase (NADH) (EC 1.7.1.15). Genes: AKAW2_30507A (A0A146FTH2)
  NH4(+) + 3 NAD(+) + 2 H2O = nitrite + 3 NADH + 5 H(+) [RHEA:24628]
  NH4(+) + 3 NADP(+) + 2 H2O = nitrite + 3 NADPH + 5 H(+) [RHEA:24632]
